Organism: Lactuca sativa
Source: LettuceCyc enzyme list, placed on PMN pathways by enzyme name (computationally predicted pathway/genome database)

Reaction steps:
1. 3-methyl-2-oxobutanoate + a [BCAA dehydrogenase E2 protein] N6-lipoyl-L-lysine + H+ => an [apo BCAA dehydrogenase E2 protein] N6-S-[2-methylpropanoyl]dihydrolipoyl-L-lysine + CO2 (EC 1.2.4.4)
   enzyme: 3-methyl-2-oxobutanoate dehydrogenase, encoded by LSAT_1_V5_GN_2_93800, LSAT_1_V5_GN_2_32401, LSAT_1_V5_GN_1_81840, LSAT_1_V5_GN_1_9280, LSAT_1_V5_GN_2_48100
   follows step 3
2. an [apo BCAA dehydrogenase E2 protein] N6-S-[2-methylpropanoyl]dihydrolipoyl-L-lysine + coenzyme A => isobutanoyl-CoA + an [apo BCAA dehydrogenase E2 protein] N6-dihydrolipoyl-L-lysine (EC 2.3.1.168)
   enzyme: dihydrolipoyllysine-residue (2-methylpropanoyl)transferase, encoded by LSAT_1_V5_GN_4_18420, LSAT_1_V5_GN_7_19781, LSAT_1_V5_GN_3_17620, LSAT_1_V5_GN_3_117300, LSAT_1_V5_GN_3_24121, LSAT_1_V5_GN_8_104680
3. an [apo BCAA dehydrogenase E2 protein] N6-dihydrolipoyl-L-lysine + NAD+ <=> a [BCAA dehydrogenase E2 protein] N6-lipoyl-L-lysine + NADH + H+ (EC 1.8.1.4)
   enzyme: dihydrolipoamide dehydrogenase, encoded by LSAT_1_V5_GN_4_134540, LSAT_1_V5_GN_5_147281, LSAT_1_V5_GN_5_73601, LSAT_1_V5_GN_7_74640, LSAT_1_V5_GN_6_69280, LSAT_1_V5_GN_6_114321, LSAT_1_V5_GN_1_40281, LSAT_1_V5_GN_2_31840

Genes (19): LSAT_1_V5_GN_2_93800, LSAT_1_V5_GN_2_32401, LSAT_1_V5_GN_1_81840, LSAT_1_V5_GN_1_9280, LSAT_1_V5_GN_2_48100, LSAT_1_V5_GN_4_18420, LSAT_1_V5_GN_7_19781, LSAT_1_V5_GN_3_17620, LSAT_1_V5_GN_3_117300, LSAT_1_V5_GN_3_24121, LSAT_1_V5_GN_8_104680, LSAT_1_V5_GN_4_134540, LSAT_1_V5_GN_5_147281, LSAT_1_V5_GN_5_73601, LSAT_1_V5_GN_7_74640, LSAT_1_V5_GN_6_69280, LSAT_1_V5_GN_6_114321, LSAT_1_V5_GN_1_40281, LSAT_1_V5_GN_2_31840

Pathway name: 2-oxoisovalerate decarboxylation to isobutanoyl-CoA

Identifier: PWY-5046
Synonyms: branched-chain α-keto acid dehydrogenase system; branched-chain α-keto acid dehydrogenase complex; branched-chain 2-oxo acid dehydrogenase complex; branched-chain 2-oxo acid dehydrogenase system
Pathway class: Respiration
Evidence in the reference record: computational

Summary (from the reference record of this pathway):
General information: Branched-chain α-keto acid dehydrogenase, also known as BCKDH, is a mitochondrial multienzyme complex that catalyzes the oxidative decarboxylation of branched-chain α-keto acids, which are the result of the deamination of branched-chain amino acids, such as L-leucine, L-isoleucine and L-valine (see superpathway of leucine, valine, and isoleucine biosynthesis). BCKDH is composed of three catalytic units: (i) a branched-chain α-keto acid decarboxylase, also refered to as E1 subunit (EC 1.2.4.4). This subunit is itself composed of two types of subunits: E1α and E1β; (ii) a dihydrolipoyl transacylase, E2 (EC 2.3.1.168), which was shown to form a 24-mer core with octagonal symmetry [PMID 10933498]; and (iii) a dihydrolipoyl dehydrogenase E3 (EC 1.8.1.4).
